S-adenosylmethioninamine biosynthesis in Chrysemys picta bellii

Class: Amine and polyamine biosynthesis. Proteins placed by automatic annotation (unreviewed entries).

Sub-pathway: S-adenosylmethioninamine from S-adenosyl-L-methionine
Step 1 of 1: adenosylmethionine decarboxylase (EC 4.1.1.50). Genes: AMD1 (A0A8C3FGI9)
  S-adenosyl-L-methionine + H(+) = S-adenosyl 3-(methylsulfanyl)propylamine + CO2 [RHEA:15981]
